L-arginine biosynthesis in Mycolicibacterium confluentis

Class: Amino-acid biosynthesis. Proteins placed by automatic annotation (unreviewed entries).

Sub-pathway: N(2)-acetyl-L-ornithine from L-glutamate
Step 1 of 4: amino-acid N-acetyltransferase (EC 2.3.1.1); glutamate N-acetyltransferase (EC 2.3.1.35). Genes: argJ (MCNF_19360, A0A7I7XW67)
  L-glutamate + acetyl-CoA = N-acetyl-L-glutamate + CoA + H(+) [RHEA:24292]
  N(2)-acetyl-L-ornithine + L-glutamate = N-acetyl-L-glutamate + L-ornithine [RHEA:15349]
Step 2 of 4: acetylglutamate kinase (EC 2.7.2.8). Genes: argB (MCNF_19370, A0A7I7XWW4)
  N-acetyl-L-glutamate + ATP = N-acetyl-L-glutamyl 5-phosphate + ADP [RHEA:14629]
Step 3 of 4: N-acetyl-gamma-glutamyl-phosphate reductase (EC 1.2.1.38). Genes: argC (MCNF_19350, A0A7I7XVK6)
  N-acetyl-L-glutamate 5-semialdehyde + phosphate + NADP(+) = N-acetyl-L-glutamyl 5-phosphate + NADPH + H(+) [RHEA:21588]
Step 4 of 4: acetylornithine transaminase (EC 2.6.1.11). Genes: argD (MCNF_19380, A0A7I7XWC3)
  N(2)-acetyl-L-ornithine + 2-oxoglutarate = N-acetyl-L-glutamate 5-semialdehyde + L-glutamate [RHEA:18049]

Sub-pathway: carbamoyl phosphate from bicarbonate
Step 1 of 1: carbamoyl-phosphate synthase (glutamine-hydrolyzing) (EC 6.3.5.5). Genes: carA (MCNF_25860, A0A7I7XYA9)
  hydrogencarbonate + L-glutamine + 2 ATP + H2O = carbamoyl phosphate + L-glutamate + 2 ADP + phosphate + 2 H(+) [RHEA:18633]
  L-glutamine + H2O = L-glutamate + NH4(+) [RHEA:15889]
Step 1 of 1: carbamoyl-phosphate synthase (glutamine-hydrolyzing) (EC 6.3.5.5); carbamoyl-phosphate synthase (ammonia) (EC 6.3.4.16). Genes: carB (MCNF_25850, A0A7I7XXC6)
  hydrogencarbonate + L-glutamine + 2 ATP + H2O = carbamoyl phosphate + L-glutamate + 2 ADP + phosphate + 2 H(+) [RHEA:18633]
  hydrogencarbonate + NH4(+) + 2 ATP = carbamoyl phosphate + 2 ADP + phosphate + 2 H(+) [RHEA:18029]

Sub-pathway: L-arginine from L-ornithine and carbamoyl phosphate
Step 2 of 3: argininosuccinate synthase (EC 6.3.4.5). Genes: argG (MCNF_19410, A0A7I7XVM9)
  L-citrulline + L-aspartate + ATP = 2-(N(omega)-L-arginino)succinate + AMP + diphosphate + H(+) [RHEA:10932]
Step 3 of 3: argininosuccinate lyase (EC 4.3.2.1). Genes: argH (MCNF_19420, A0A7I7XVR0)
  2-(N(omega)-L-arginino)succinate = fumarate + L-arginine [RHEA:24020]

Not placed at a step:
Other members. Genes: argR (MCNF_19400, A0A7I7XVL3)
